# Protein processing in endoplasmic reticulum - Ferroglobus placidus
KEGG pathway fpl04141
Organism: Ferroglobus placidus (Prokaryotes > Archaea > Methanobacteriota > Ferroglobus)
Derived from the reference map by orthology, which does not show that the pathway is active here.
Class: Genetic Information Processing > Folding, sorting and degradation

The endoplasmic reticulum (ER) is a subcellular organelle where proteins are folded with the help of lumenal chaperones. Newly synthesized peptides enter the ER via the sec61 pore and are glycosylated. Correctly folded proteins are packaged into transport vesicles that shuttle them to the Golgi complex. Misfolded proteins are retained within the ER lumen in complex with molecular chaperones. Proteins that are terminally misfolded bind to BiP and are directed toward degradation through the proteasome in a process called ER-associated degradation (ERAD). Accumulation of misfolded proteins in the ER causes ER stress and activates a signaling pathway called the unfolded protein response (UPR). In certain severe situations, however, the protective mechanisms activated by the UPR are not sufficient to restore normal ER function and cells die by apoptosis.

## Genes
Ferp_1353: protein translocase SEC61 complex, gamma subunit [K07342]
Ferp_0216: AAA family ATPase, CDC48 subfamily [K13525]
Ferp_2177: AAA family ATPase, CDC48 subfamily [K13525]
Ferp_0215: heat shock protein Hsp20 [K13993]
Ferp_0363: heat shock protein Hsp20 [K13993]
Ferp_0881: translation initiation factor 2, alpha subunit [K03237]
